One subsystem of Gut microbiome atlas model msp_1541, a genome-scale metabolic model of unclassified Lachnospiraceae (metagenomic species pangenome msp_1541): 3 reactions.
The model file names no subsystems; reactions are grouped by the subsystem or pathway that their identifiers have in BiGG, VMH, KEGG or MetaCyc, so a group may be only a fragment of its pathway.

1. L-Alanine racemase, EC 5.1.1.1
   L-Alanine <=> D-Alanine  (cytosol)

2. D-AlanineD-Alanine ligase (ADP-forming), EC 6.3.2.4
   ATP + 2 D-Alanine => ADP + Phosphate + H+ + Ala-Ala  (cytosol)

3. D-Alanine:poly(ribitol phosphate) ligase (AMP-forming), EC 6.1.1.13
   ATP + D-Alanine + (Ribitol phosphate)n <=> PPi + AMP + O-D-Alanyl-poly(ribitol phosphate)  (cytosol)

Subsystem: D-Alanine metabolism